Coenzyme F0 biosynthesis in Mycolicibacterium rutilum

Class: Cofactor biosynthesis. Proteins placed by automatic annotation (unreviewed entries).

Member: 5-amino-6-(D-ribitylamino)uracil--L-tyrosine 4-hydroxyphenyl transferase (EC 2.5.1.147); 7,8-didemethyl-8-hydroxy-5-deazariboflavin synthase (EC 4.3.1.32). Genes: SAMN04489835_2912 (A0A1H6K6W5)
  5-amino-6-(D-ribitylamino)uracil + L-tyrosine + S-adenosyl-L-methionine = 5-amino-5-(4-hydroxybenzyl)-6-(D-ribitylimino)-5,6-dihydrouracil + 2-iminoacetate + 5'-deoxyadenosine + L-methionine + H(+) [RHEA:55200]
  5-amino-5-(4-hydroxybenzyl)-6-(D-ribitylimino)-5,6-dihydrouracil + S-adenosyl-L-methionine = 7,8-didemethyl-8-hydroxy-5-deazariboflavin + 5'-deoxyadenosine + L-methionine + NH4(+) + H(+) [RHEA:55204]
